Organism: Anaerocolumna aminovalerica. Proteins placed by automatic annotation (unreviewed entries).

Member: molybdopterin molybdotransferase (EC 2.10.1.1). Genes: SAMN04489757_13825 (A0A1I5I2B9), SAMN04489757_13826 (A0A1I5I377)
  adenylyl-molybdopterin + molybdate = Mo-molybdopterin + AMP + H(+) [RHEA:35047]
Member: GTP 3',8-cyclase (EC 4.1.99.22). Genes: moaA (SAMN04489757_13823, A0A1I5I330)
  GTP + AH2 + S-adenosyl-L-methionine = (8S)-3',8-cyclo-7,8-dihydroguanosine 5'-triphosphate + 5'-deoxyadenosine + L-methionine + A + H(+) [RHEA:49576]
Member: cyclic pyranopterin monophosphate synthase (EC 4.6.1.17). Genes: moaC (SAMN04489757_13824, A0A1I5I2A1)
  (8S)-3',8-cyclo-7,8-dihydroguanosine 5'-triphosphate = cyclic pyranopterin phosphate + diphosphate [RHEA:49580]
Other members. Genes: SAMN04489757_13821 (A0A1I5I3F2)

Pathway: molybdopterin biosynthesis (cofactor biosynthesis) in Anaerocolumna aminovalerica.
